A KEGG organism pathway
Organism: Chimaeribacter arupi (Prokaryotes > Bacteria > Enterobacteria > Chimaeribacter)
Derived from the reference map by orthology, which does not show that the pathway is active here.

[Reactions]
  7-Methyl-3-oxo-6-octenoyl-CoA => 5-Methylhex-4-enoyl-CoA. 7-Methyl-3-oxo-6-octenoyl-CoA + CoA <=> 5-Methylhex-4-enoyl-CoA + Acetyl-CoA (R08091, EC 2.3.1.16). Catalysed by acetyl-CoA acyltransferase: fadI (P0E69_05770), fadA (P0E69_18600).
  (2E)-5-Methylhexa-2,4-dienoyl-CoA => 3-Hydroxy-5-methylhex-4-enoyl-CoA. (2E)-5-Methylhexa-2,4-dienoyl-CoA + H2O <=> 3-Hydroxy-5-methylhex-4-enoyl-CoA (R08093, EC 4.2.1.17). Catalysed by 3-hydroxyacyl-CoA dehydrogenase / enoyl-CoA hydratase / 3-hydroxybutyryl-CoA epimerase: fadJ (P0E69_05775); 3-hydroxyacyl-CoA dehydrogenase / enoyl-CoA hydratase / 3-hydroxybutyryl-CoA epimerase / enoyl-CoA isomerase: fadB (P0E69_18595).
  3-Hydroxy-5-methylhex-4-enoyl-CoA => 5-Methyl-3-oxo-4-hexenoyl-CoA. 3-Hydroxy-5-methylhex-4-enoyl-CoA + NAD+ <=> 5-Methyl-3-oxo-4-hexenoyl-CoA + NADH + H+ (R08094, EC 1.1.1.35). Catalysed by 3-hydroxyacyl-CoA dehydrogenase / enoyl-CoA hydratase / 3-hydroxybutyryl-CoA epimerase: fadJ; 3-hydroxyacyl-CoA dehydrogenase / enoyl-CoA hydratase / 3-hydroxybutyryl-CoA epimerase / enoyl-CoA isomerase: fadB.
  5-Methyl-3-oxo-4-hexenoyl-CoA => 3-Methylcrotonyl-CoA. 5-Methyl-3-oxo-4-hexenoyl-CoA + CoA <=> 3-Methylcrotonyl-CoA + Acetyl-CoA (R08095, EC 2.3.1.16). Catalysed by acetyl-CoA acyltransferase: fadI, fadA.
  cis-2-Methyl-5-isopropylhexa-2,5-dienoyl-CoA => 3-Hydroxy-2,6-dimethyl-5-methylene-heptanoyl-CoA. cis-2-Methyl-5-isopropylhexa-2,5-dienoyl-CoA + H2O <=> 3-Hydroxy-2,6-dimethyl-5-methylene-heptanoyl-CoA (R06411, EC 4.2.1.17). Catalysed by 3-hydroxyacyl-CoA dehydrogenase / enoyl-CoA hydratase / 3-hydroxybutyryl-CoA epimerase: fadJ; 3-hydroxyacyl-CoA dehydrogenase / enoyl-CoA hydratase / 3-hydroxybutyryl-CoA epimerase / enoyl-CoA isomerase: fadB.
  trans-2-Methyl-5-isopropylhexa-2,5-dienoyl-CoA => 3-Hydroxy-2,6-dimethyl-5-methylene-heptanoyl-CoA. trans-2-Methyl-5-isopropylhexa-2,5-dienoyl-CoA + H2O <=> 3-Hydroxy-2,6-dimethyl-5-methylene-heptanoyl-CoA (R06412, EC 4.2.1.17). Catalysed by 3-hydroxyacyl-CoA dehydrogenase / enoyl-CoA hydratase / 3-hydroxybutyryl-CoA epimerase: fadJ; 3-hydroxyacyl-CoA dehydrogenase / enoyl-CoA hydratase / 3-hydroxybutyryl-CoA epimerase / enoyl-CoA isomerase: fadB.

This pathway is Pinene, camphor and geraniol degradation - Chimaeribacter arupi.
KEGG pathway caru00907
Class: Metabolism > Metabolism of terpenoids and polyketides
